Clusters of the STRING functional association network
Organism: Amycolatopsis mediterranei S699

Non-homologous end-joining, and DNA ligase, ATP-dependent, conserved site: ku, Lig-2, ligC-2, Lig-3, Lig-5, Lig-6, Lig-8, Lig-9, ku-2, ku-3, Lig-10, Lig-11
Double-strand break repair via nonhomologous end joining, and DNA ligase D, ligase domain: ku, Lig-2, Lig-6, Lig-8, Lig-9, ku-2, ku-3
Mixed, incl. NusB family, and ATP cone domain: RAM_10865, nrdR, RAM_RS13810, nusB, RAM_RS44870
Mixed, incl. Peptidoglycan biosynthesis, and Penicillin binding: murB, glmM, Alr, WecB, RAM_RS04065, DacC, ddl, RAM_09250, RAM_RS09205, RAM_RS10310, rapZ, RAM_RS14010, whiA, RAM_RS14020, RAM_RS14470, ftsZ, YfiH, RAM_RS14895, sepF, RAM_RS14905, wag31, RAM_RS14915, RAM_RS14935, RAM_RS15250, DacC-2, FtsQ, murC, murG, FtsW-2, murD, mraY, murF, murE, FtsI, ftsL, rsmH, mraZ, RAM_RS32035, WecB-2, murA, Rfe, RAM_RS39185, glmU, DacB, RAM_RS44570, WecB-3, RAM_RS45320, RAM_RS46745, MrcB, Pbp, ddl-2
Mixed, incl. Peptidoglycan biosynthesis, and Penicillin binding: murB, Alr, RAM_RS04065, DacC, ddl, RAM_09250, RAM_RS09205, RAM_RS10310, RAM_RS14470, ftsZ, YfiH, RAM_RS14895, sepF, RAM_RS14905, wag31, RAM_RS14915, RAM_RS14935, RAM_RS15250, DacC-2, FtsQ, murC, murG, FtsW-2, murD, mraY, murF, murE, FtsI, ftsL, rsmH, mraZ, RAM_RS32035, murA, Rfe, RAM_RS39185, DacB, RAM_RS44570, RAM_RS45320, RAM_RS46745, MrcB, Pbp, ddl-2
Mixed, incl. Peptidoglycan biosynthesis, and Penicillin binding: murB, Alr, RAM_RS04065, DacC, ddl, RAM_09250, RAM_RS09205, RAM_RS10310, ftsZ, YfiH, RAM_RS14895, sepF, RAM_RS14905, wag31, RAM_RS14915, RAM_RS14935, RAM_RS15250, DacC-2, FtsQ, murC, murG, FtsW-2, murD, mraY, murF, murE, FtsI, ftsL, rsmH, mraZ, murA, DacB, RAM_RS44570, RAM_RS46745, MrcB, Pbp, ddl-2
Mixed, incl. Cell shape, and Reproduction: murB, Alr, ddl, RAM_RS10310, ftsZ, YfiH, RAM_RS14895, sepF, RAM_RS14905, wag31, RAM_RS14915, FtsQ, murC, murG, FtsW-2, murD, mraY, murF, murE, FtsI, ftsL, rsmH, mraZ, murA, RAM_RS44570, ddl-2
Cell shape, and Penicillin-binding protein, dimerisation domain superfamily: murB, Alr, ddl, RAM_RS10310, FtsQ, murC, murG, FtsW-2, murD, mraY, murF, murE, FtsI, murA, RAM_RS44570, ddl-2
Cell shape: murB, FtsQ, murC, murG, FtsW-2, murD, mraY, murF, murE, FtsI, murA
Mur ligase, C-terminal domain superfamily, and Glycosyl transferase family 4: murC, murG, murD, mraY, murF
Septation, and CCB3/YggT: ftsZ, YfiH, RAM_RS14895, sepF, RAM_RS14905
Penicillin binding: RAM_RS04065, RAM_09250, RAM_RS09205, RAM_RS14935, RAM_RS15250
LytR_cpsA_psr family, and Glycosyl transferase family 4: RAM_RS14470, RAM_RS32035, Rfe, RAM_RS39185, RAM_RS45320
Mixed, incl. Peptidase M7, snapalysin, and Lanthionine synthetase C-like: lanKC, RAM_RS15200, RAM_RS17170, RAM_RS40300, RAM_RS42350, RAM_RS44290
UDP-N-acetylglucosamine 2-epimerase, and Alpha-D-phosphohexomutase, conserved site: glmM, WecB, WecB-2, glmU, WecB-3
tRNA threonylcarbamoyladenosine modification: tsaE, tsaB, RimI, tsaD, RAM_RS34585
Mixed, incl. Nicotinate and nicotinamide metabolism, and Chromosome partition: NudC, nadE, RAM_RS09465, RAM_RS10505, PntA, PntA-2, PntB, UdhA, RAM_RS13665, RAM_RS13670, alaS, RuvX, mltG, RAM_RS13695, nadK, RAM_RS29860, der, cmk, RAM_RS30205, ScpB, ScpA, RAM_RS30220, ParA-2, RAM_RS30235, RecN, nadK-2, TlyA, RAM_RS30320, RAM_RS30325, RAM_30925, RAM_RS31590, nadD
Mixed, incl. Nicotinate and nicotinamide metabolism, and Chromosome partition: NudC, nadE, PntA, PntA-2, PntB, UdhA, nadK, RAM_RS29860, der, cmk, RAM_RS30205, ScpB, ScpA, RAM_RS30220, ParA-2, RAM_RS30235, RecN, nadK-2, TlyA, RAM_RS30320, RAM_RS30325, RAM_30925, RAM_RS31590, nadD
Mixed, incl. Chromosome partition, and RNA-binding S4 domain: der, cmk, RAM_RS30205, ScpB, ScpA, RAM_RS30220, ParA-2, RAM_RS30235, RecN, nadK-2, TlyA, RAM_RS30320, RAM_RS30325, RAM_30925
Chromosome partition, and RNA pseudouridylate synthase: RAM_RS30205, ScpB, ScpA, RAM_RS30220, ParA-2
Mixed, incl. HAD-hyrolase-like, and NAD kinase: RecN, nadK-2, TlyA, RAM_RS30325, RAM_30925
Nicotinate and nicotinamide metabolism: nadE, PntA, PntA-2, PntB, UdhA, nadK, RAM_RS29860, nadD
Mixed, incl. DHHA1 domain, and YqgF/RNase H-like domain: RAM_RS13665, RAM_RS13670, alaS, RuvX, mltG
Nucleoside monophosphate metabolic process, and Pyrimidine metabolism: RAM_RS01980, guaB, GuaB, guaA, purN, purH, purK, purE, purC, NrdA, dut, pyrR, pyrB, pyrC, RAM_RS13850, carA, RAM_RS13860, RAM_RS13865, carB, PyrF, gmk, NrdB, NrdA-2, surE, Tdk, purF, apt, PyrE, RAM_RS30240, pyrG, pyrD, ndk, dcd, Apt, SurE, Tmk, GuaB-2, MazG, PbuG-2, NrdB-2, tmk, purM, purF-2, purL, purQ, purS, purC-2, PurB, purD, purA, pyrE, RAM_RS46105, RAM_RS46110, dcd-2, RAM_RS46270
Ribonucleoside monophosphate metabolic process, and Globin: RAM_RS01980, guaB, GuaB, guaA, purN, purH, purK, purE, purC, pyrR, pyrB, pyrC, RAM_RS13850, carA, RAM_RS13860, RAM_RS13865, carB, PyrF, gmk, surE, purF, apt, PyrE, pyrD, Apt, SurE, GuaB-2, MazG, purM, purF-2, purL, purQ, purS, purC-2, PurB, purD, purA, pyrE, RAM_RS46105, RAM_RS46110, RAM_RS46270
Purine biosynthesis, and Ribonucleotide catabolic process: guaB, GuaB, guaA, purN, purH, purK, purE, purC, gmk, surE, purF, apt, Apt, SurE, GuaB-2, MazG, purM, purF-2, purL, purQ, purS, purC-2, PurB, purD, purA, RAM_RS46270
Mixed, incl. IMP dehydrogenase activity, and Ribonucleotide catabolic process: guaB, GuaB, guaA, gmk, surE, apt, Apt, SurE, GuaB-2, MazG, PurB, purA, RAM_RS46270
IMP dehydrogenase activity, and Nucleotidase activity: guaB, GuaB, guaA, surE, SurE, GuaB-2
De novo IMP biosynthetic process: purN, purH, purK, purE, purF, purM, purF-2, purL, purQ, purS, purD
De novo IMP biosynthetic process: purN, purH, purK, purE, purM, purD
Mixed, incl. Pentraxin-related protein PTX3, and Hint domain N-terminal: RAM_RS14810, RAM_RS19105, RAM_RS19110, RAM_RS20055, RAM_RS20060, RAM_RS27730, RAM_RS27735, RAM_RS37005, RAM_RS37010, RAM_RS37015
De novo UMP biosynthetic process: RAM_RS01980, pyrR, pyrB, pyrC, RAM_RS13850, carA, carB, PyrF, PyrE, pyrD, pyrE
Pentraxin-related protein PTX3, and Intein C-terminal splicing region: RAM_RS14810, RAM_RS19105, RAM_RS19110, RAM_RS27730, RAM_RS27735
Pyrimidine biosynthesis: pyrR, pyrB, pyrC, carA, carB, PyrF
Deoxyribonucleotide biosynthetic process, and DNA synthesis: NrdA, dut, NrdB, NrdA-2, Tdk, RAM_RS30240, pyrG, ndk, dcd, Tmk, NrdB-2, tmk, dcd-2
Oxidoreductase activity, acting on CH or CH2 groups, disulfide as acceptor, and Thymidylate kinase: NrdA, NrdB, NrdA-2, NrdB-2, tmk
dCTP deaminase, and CTP metabolic process: RAM_RS30240, pyrG, ndk, dcd, dcd-2
Mixed, incl. Deaminase activity, and UMP salvage: BmpA, RAM_RS04350, RAM_RS04355, RAM_RS04360, Cdd, deoA, Add, upp, PunA, RAM_RS11070, CodA-2, Add-2, Add-3
Pyrimidine nucleoside metabolic process, and UMP salvage: Cdd, deoA, upp, PunA, CodA-2
Mixed, incl. Cellular response to pH, and Phosphoribosylamine-glycine ligase activity: RAM_RS16035, RAM_RS49595, RAM_RS16045, TerC, RAM_RS16055
